Organism: Sorghum bicolor
Source: MapMan bin assignment (PLAZA 5.0)

1-deoxy-d-xylulose import (2):
LOC8071527, LOC8063547

1-deoxy-D-xylulose synthase (4):
LOC8063650 LOC8070720 LOC8085126 LOC8063654

1-deoxy-D-xylulose reductase (1):
LOC110433457

4-diphosphocytidyl-2-C-methyl-D-erythritol synthase (1):
LOC8062447

4-diphosphocytidyl-2-C-methyl-D-erythritol kinase (1):
LOC8055258

2-C-methyl-D-erythritol 2,4-cyclodiphosphate synthase (1):
- LOC8076034 (2-C-methyl-D-erythritol 2,4-cyclodiphosphate synthase, chloroplastic)

4-hydroxy-3-methylbut-2-enyl diphosphate synthase (1):
LOC8072432

4-hydroxy-3-methylbut-2-enyl diphosphate reductase (1):
LOC8059949

MapMan bin: Secondary metabolism > terpenoids > methylerythritol phosphate (MEP) pathway
Identifier: 9.1.2
Parent bin: Secondary metabolism > terpenoids
Child terms with annotated genes: Secondary metabolism > terpenoids > methylerythritol phosphate (MEP) pathway > 1-deoxy-d-xylulose 5-phosphate import (2); Secondary metabolism > terpenoids > methylerythritol phosphate (MEP) pathway > 1-deoxy-D-xylulose 5-phosphate synthase (DXS) (4); Secondary metabolism > terpenoids > methylerythritol phosphate (MEP) pathway > 1-deoxy-D-xylulose 5-phosphate reductase (DXR) (1); Secondary metabolism > terpenoids > methylerythritol phosphate (MEP) pathway > 4-diphosphocytidyl-2-C-methyl-D-erythritol synthase (1); Secondary metabolism > terpenoids > methylerythritol phosphate (MEP) pathway > 4-diphosphocytidyl-2-C-methyl-D-erythritol kinase (1); Secondary metabolism > terpenoids > methylerythritol phosphate (MEP) pathway > 2-C-methyl-D-erythritol 2,4-cyclodiphosphate synthase (1); Secondary metabolism > terpenoids > methylerythritol phosphate (MEP) pathway > 4-hydroxy-3-methylbut-2-enyl diphosphate synthase (1); Secondary metabolism > terpenoids > methylerythritol phosphate (MEP) pathway > 4-hydroxy-3-methylbut-2-enyl diphosphate reductase (1)
